EMBL GEMs Saccharomonospora viridis DSM 43017: Glycine, serine, alanine, and threonine metabolism
Organism: Saccharomonospora viridis DSM 43017
3 reactions and 2 genes.
The model file names no subsystems; reactions are grouped by the subsystem or pathway that their identifiers have in BiGG, VMH, KEGG or MetaCyc, so a group may be only a fragment of its pathway.

1. HSDx, EC 1.1.1.3
   L-Homoserine + Nicotinamide adenine dinucleotide ⇌ L-Aspartate 4-semialdehyde + H+ + Nicotinamide adenine dinucleotide - reduced  (cytosol)
   Genes: WP_015787286.1

2. L-allo-Threonine Aldolase, EC 4.1.2.5
   L-Allo-threonine → Acetaldehyde + Glycine  (cytosol)
   Genes: WP_015788061.1

3. Threonine aldolase, EC 4.1.2.5
   L-Threonine → Acetaldehyde + Glycine  (cytosol)
   Genes: WP_015788061.1

Genes: WP_015787286.1, WP_015788061.1